osteogenesis imperfecta type 17
Mus musculus, Rat Genome Database disease ontology annotations

An osteogenesis imperfecta that has material basis in mutation in the SPARC gene on chromosome 5q33.

Identifier: DOID:0110338
Synonyms: OI17; osteogenesis imperfecta type XVII; SPARC-related condition
Parent terms: is a autosomal recessive disease; is a osteogenesis imperfecta
Evidence codes: ISO sequence orthology

Genes annotated directly (1):
- Sparc (secreted acidic cysteine rich glycoprotein): ISO from OMIM; ISO from ClinVar PMID:25741868
